Organism: Brucella oryzae. Proteins placed by automatic annotation (unreviewed entries).

Member: ribonucleoside-diphosphate reductase (EC 1.17.4.1). Genes: C3731_10290 (A0A2S7J052), nrdF (C3731_10285, A0A2S7J0J8)
  a 2'-deoxyribonucleoside 5'-diphosphate + [thioredoxin]-disulfide + H2O = a ribonucleoside 5'-diphosphate + [thioredoxin]-dithiol [RHEA:23252]

Pathway: DNA replication (genetic information processing) in Brucella oryzae.
